Organism: Amborella trichopoda
Source: MapMan bin assignment (PLAZA 5.0)

Genes assigned to this bin (1):
- ATR0661G389

MapMan bin: RNA processing > organelle machinery > post-transcriptional gene expression regulation > plastidial mRNA processing factor (CRP1)
Identifier: 16.11.5.2
Parent bin: RNA processing > organelle machinery > post-transcriptional gene expression regulation
